Organism: Schleiferilactobacillus perolens DSM 12744. Proteins placed by automatic annotation (unreviewed entries).

Member: tRNA uracil 4-sulfurtransferase (EC 2.8.1.4). Genes: thiI (FD09_GL001403, A0A0R1N2P8)
  [ThiI sulfur-carrier protein]-S-sulfanyl-L-cysteine + a uridine in tRNA + 2 reduced [2Fe-2S]-[ferredoxin] + ATP + H(+) = [ThiI sulfur-carrier protein]-L-cysteine + a 4-thiouridine in tRNA + 2 oxidized [2Fe-2S]-[ferredoxin] + AMP + diphosphate [RHEA:24176]
  [ThiS sulfur-carrier protein]-C-terminal Gly-Gly-AMP + S-sulfanyl-L-cysteinyl-[cysteine desulfurase] + AH2 = [ThiS sulfur-carrier protein]-C-terminal-Gly-aminoethanethioate + L-cysteinyl-[cysteine desulfurase] + A + AMP + 2 H(+) [RHEA:43340]

Pathway: thiamine diphosphate biosynthesis (cofactor biosynthesis) in Schleiferilactobacillus perolens DSM 12744.
